Glycolysis in Sphingomonas lutea

Class: Carbohydrate degradation. Proteins placed by automatic annotation (unreviewed entries).

Sub-pathway: D-glyceraldehyde 3-phosphate and glycerone phosphate from D-glucose
Step 2 of 4: glucose-6-phosphate isomerase (EC 5.3.1.9). Genes: pgi (H9L13_05995, A0A7G9SKN2)
  alpha-D-glucose 6-phosphate = beta-D-fructose 6-phosphate [RHEA:11816]

Sub-pathway: D-glyceraldehyde 3-phosphate from glycerone phosphate
Step 1 of 1: triose-phosphate isomerase (EC 5.3.1.1). Genes: tpiA (H9L13_08670, A0A7G9SFX4)
  D-glyceraldehyde 3-phosphate = dihydroxyacetone phosphate [RHEA:18585]

Sub-pathway: pyruvate from D-glyceraldehyde 3-phosphate
Step 2 of 5: phosphoglycerate kinase (EC 2.7.2.3). Genes: pgk (H9L13_08870, A0A7G9SG07)
  (2R)-3-phosphoglycerate + ATP = (2R)-3-phospho-glyceroyl phosphate + ADP [RHEA:14801]
Step 3 of 5: phosphoglycerate mutase (2,3-diphosphoglycerate-dependent) (EC 5.4.2.11); phosphoglycerate mutase (2,3-diphosphoglycerate-independent) (EC 5.4.2.12). Genes: gpmA (H9L13_02570, A0A7G9SJ07)
  (2R)-2-phosphoglycerate = (2R)-3-phosphoglycerate [RHEA:15901]
Step 4 of 5: phosphopyruvate hydratase (EC 4.2.1.11). Genes: eno (H9L13_07650, A0A7G9SFG2)
  (2R)-2-phosphoglycerate = phosphoenolpyruvate + H2O [RHEA:10164]
Step 5 of 5: pyruvate kinase (EC 2.7.1.40). Genes: pyk (H9L13_04485, A0A7G9SL04)
  pyruvate + ATP = phosphoenolpyruvate + ADP + H(+) [RHEA:18157]

Not placed at a step:
Other members. Genes: H9L13_08865 (A0A7G9SG06)
